Organism: Bacillus gaemokensis. Proteins placed by automatic annotation (unreviewed entries).

Sub-pathway: D-ribose 5-phosphate from beta-D-ribopyranose
Step 1 of 2: D-ribose pyranase (EC 5.4.99.62). Genes: rbsD (BAGA_06430, A0A073K930)
  beta-D-ribopyranose = beta-D-ribofuranose [RHEA:25432]
Step 2 of 2: ribokinase (EC 2.7.1.15). Genes: rbsK (BAGA_06435, A0A073KB70)
  D-ribose + ATP = D-ribose 5-phosphate + ADP + H(+) [RHEA:13697]

Pathway: D-ribose degradation (carbohydrate metabolism) in Bacillus gaemokensis.
